A KEGG organism pathway
Organism: Enterobacter intestinihominis (Prokaryotes > Bacteria > Enterobacteria > Enterobacter)
Genes are placed on KEGG's reference pathway by orthology. The organism may not use every step.
Only part of this genome's gene assignments is listed here.

## Reaction sequence 1
(1) GDP-mannose => GDP-4-dehydro-6-deoxy-D-mannose. GDP-mannose <=> GDP-4-dehydro-6-deoxy-D-mannose + H2O (R00888, EC 4.2.1.47). Catalysed by GDPmannose 4,6-dehydratase: gmd (ACN6BD_14200).
(2) GDP-4-dehydro-6-deoxy-D-mannose => GDP-L-fucose. GDP-L-fucose + NADP+ <=> GDP-4-dehydro-6-deoxy-D-mannose + NADPH + H+ (R05692, EC 1.1.1.271). Catalysed by GDP-L-fucose synthase: fcl (ACN6BD_14195).

## Reaction sequence 2 (genes listed for only part of it)
(1) D-Ribulose 5-phosphate <=> D-Arabinose 5-phosphate. Reaction R01530.
(2) D-Arabinose 5-phosphate => 3-Deoxy-D-manno-octulosonate 8-phosphate. Reaction R03254.
(3) 3-Deoxy-D-manno-octulosonate 8-phosphate => 3-Deoxy-D-manno-octulosonate. 3-Deoxy-D-manno-octulosonate 8-phosphate + H2O <=> 3-Deoxy-D-manno-octulosonate + Orthophosphate (R03350, EC 3.1.3.45). Catalysed by 3-deoxy-D-manno-octulosonate 8-phosphate phosphatase (KDO 8-P phosphatase): kdsC (ACN6BD_19910).
(4) 3-Deoxy-D-manno-octulosonate => CMP-3-deoxy-D-manno-octulosonate. CTP + 3-Deoxy-D-manno-octulosonate <=> Diphosphate + CMP-3-deoxy-D-manno-octulosonate (R03351, EC 2.7.7.38). Catalysed by 3-deoxy-manno-octulosonate cytidylyltransferase (CMP-KDO synthetase): kdsB (ACN6BD_07500).

## Further reactions
- UDP-glucose => UDP-glucuronate. UDP-glucose + H2O + 2 NAD+ <=> UDP-glucuronate + 2 NADH + 2 H+ (R00286, EC 1.1.1.22). Catalysed by UDPglucose 6-dehydrogenase: ugd (ACN6BD_14075).
- Sedoheptulose 7-phosphate <=> D-glycero-beta-D-manno-Heptose 7-phosphate (R05645, EC 5.3.1.28). Catalysed by D-sedoheptulose 7-phosphate isomerase: lpcA (ACN6BD_04295).
- ADP-D-glycero-beta-D-manno-heptose <=> ADP-L-glycero-beta-D-manno-heptose (R05176, EC 5.1.3.20). Catalysed by ADP-L-glycero-D-manno-heptose 6-epimerase: rfaD (ACN6BD_00680).
- dTDP-glucose => dTDP-4-oxo-6-deoxy-D-glucose. dTDP-glucose <=> dTDP-4-oxo-6-deoxy-D-glucose + H2O (R06513, EC 4.2.1.46). Catalysed by dTDP-glucose 4,6-dehydratase: rfbB (ACN6BD_14120).
- Sedoheptulose 7-phosphate <=> D-glycero-alpha-D-manno-Heptose 7-phosphate (R09769, EC 5.3.1.28). Catalysed by D-sedoheptulose 7-phosphate isomerase: lpcA.
- D-Mannose 1-phosphate <=> GDP-mannose. GTP + D-Mannose 1-phosphate <=> Diphosphate + GDP-mannose (R00885, EC 2.7.7.13). Catalysed by mannose-1-phosphate guanylyltransferase: cpsB (ACN6BD_14180).
- N-Acetyl-alpha-D-glucosamine 1-phosphate => UDP-N-acetyl-alpha-D-glucosamine. UTP + N-Acetyl-alpha-D-glucosamine 1-phosphate <=> Diphosphate + UDP-N-acetyl-alpha-D-glucosamine (R00416, EC 2.7.7.23). Catalysed by bifunctional UDP-N-acetylglucosamine pyrophosphorylase / glucosamine-1-phosphate N-acetyltransferase: glmU (ACN6BD_22565).

Name of this pathway: O-Antigen nucleotide sugar biosynthesis - Enterobacter intestinihominis
KEGG pathway eit00541
Class: Metabolism > Glycan biosynthesis and metabolism

## Modules complete in this genome
- ADP-LDmanHep biosynthesis, sedoheptulose-7P => ADP-LDmanHep (M00064)
- GDP-L-Fuc biosynthesis, GDP-Man => GDP-L-Fuc (M01016)
